tetrapyrrole biosynthesis I (from glutamate)

Organism: Phaseolus vulgaris
Source: CommonbeanCyc enzyme list, placed on PMN pathways by enzyme name (computationally predicted pathway/genome database)

Identifier: PWY-5188
Pathway class: Tetrapyrrole Biosynthesis
Part of: superpathay of heme b biosynthesis from glutamate
Linked pathways: uroporphyrinogen-III -> heme b biosynthesis II (oxygen-independent) -> siroheme biosynthesis
Evidence in the reference record: experimental

Summary (from the reference record of this pathway):
Tetrapyrroles are compounds whose molecules have four rings of the pyrrole type, generally linked together by single-atom bridges between the alpha positions of the five-membered pyrrole rings. Tetrapyrroles function as a metal-binding cofactor in many important enzymes, proteins and pigments, such as heme, chlorophyll, cobalamine (vitamin B12), siroheme, and cofator F430. The biosynthesis of all of these cofactors start in a similar manner, with the production of the intermediate uroporphyrinogen-III. This intermediate is an important branch point: its methylation directs it toward siroheme, cobalamin or cofactor F430 synthesis, while decarboxylation directs it toward the synthesis of heme and chlorophyll [PMID 14633982]. The tetrapyrrole biosynthetic pathway shown here, which starts with glutamate, is found in plants, many bacteria (including Escherichia coli), and the archaea. The bisynthetic pathway proceed proceed through the important intermediate uroporphyrinogen-III, which is a major branch point that leads to biosynthesis of different tetrapyrrole compounds.

Reaction steps:
1. a tRNAglu + L-glutamate + ATP => an L-glutamyl-[tRNAGlu] + diphosphate + AMP (EC 6.1.1.17; GLURS-RXN)
   no enzyme is linked to this step in the database
2. an L-glutamyl-[tRNAGlu] + NADPH + H+ => (S)-4-amino-5-oxopentanoate + NADP+ + a tRNAglu (EC 1.2.1.70; GLUTRNAREDUCT-RXN)
   enzyme: glutamyl-tRNA reductase, encoded by Phvul.002G216100, Phvul.008G185100, Phvul.009G146100
3. (S)-4-amino-5-oxopentanoate => 5-aminolevulinate (EC 5.4.3.8; GSAAMINOTRANS-RXN)
   enzyme: glutamate-1-semialdehyde aminotransferase, encoded by Phvul.009G118500
4. 2 5-aminolevulinate => H+ + 2 H2O + porphobilinogen (EC 4.2.1.24; PORPHOBILSYNTH-RXN)
   enzyme: porphobilinogen synthase, encoded by Phvul.009G127100
5. 4 porphobilinogen + H2O => preuroporphyrinogen + 4 ammonium (EC 2.5.1.61; OHMETHYLBILANESYN-RXN)
   enzyme: hydroxymethylbilane synthase, encoded by Phvul.011G177100, Phvul.002G034500
6. preuroporphyrinogen => uroporphyrinogen-III + H2O (EC 4.2.1.75; UROGENIIISYN-RXN)
   enzyme: uroporphyrinogen-III synthase, encoded by Phvul.009G063100

Genes (8): Phvul.002G216100, Phvul.008G185100, Phvul.009G146100, Phvul.009G118500, Phvul.009G127100, Phvul.011G177100, Phvul.002G034500, Phvul.009G063100
